Protein biosynthesis > ribosome biogenesis > large ribosomal subunit (LSU) > LSU processome > pre-60S ribosomal subunit nuclear export > NOC export complexes > component NOC3
Saccharum spontaneum, MapMan bin assignment (PLAZA 5.0)

Identifier: 17.1.2.2.2.1.3
Parent bin: Protein biosynthesis > ribosome biogenesis > large ribosomal subunit (LSU) > LSU processome > pre-60S ribosomal subunit nuclear export > NOC export complexes

Genes assigned to this bin (2):
- Sspon.01G0012490-2B
- Sspon.01G0012490-3C
